MapMan bin: Vesicle trafficking > post-Golgi trafficking > target membrane fusion > regulation > regulatory protein (TMS)
Species: Allium sativum
Database: MapMan bin assignment (PLAZA 5.0)
Identifier: 22.3.5.2.3
Parent bin: Vesicle trafficking > post-Golgi trafficking > target membrane fusion > regulation

Genes assigned to this bin (4):
Asa2G02890, Asa7G03441, Asa2G01046, Asa4G00438
